Hexose metabolism in Halomonas eurihalina

Class: Carbohydrate metabolism. Proteins placed by automatic annotation (unreviewed entries).

Member: aldose 1-epimerase (EC 5.1.3.3). Genes: FZZ93_16290 (A0A5D9CKL4)
  alpha-D-glucose = beta-D-glucose [RHEA:10264]
